MapMan bin: RNA processing > messenger ribonucleoparticle (mRNP) export > TREX/THO mRNP trafficking complex > regulatory mRNA export factor (ZC11A)
Species: Dioscorea dumetorum
Database: MapMan bin assignment (PLAZA 5.0)
Identifier: 16.10.1.6
Parent bin: RNA processing > messenger ribonucleoparticle (mRNP) export > TREX/THO mRNP trafficking complex

Genes assigned to this bin (5):
DDU252G0048, DDU335G0018, DDU613G0082, DDU469G0176, DDU521G0283
